RNA polymerase - Brucella pseudintermedia
KEGG pathway bpsn03020
Organism: Brucella pseudintermedia (Prokaryotes > Bacteria > Alphaproteobacteria > Brucella)
Projected from a reference pathway through KEGG orthologs, so not all of it need apply to this organism.
Class: Genetic Information Processing > Transcription

Genes
* rpoB (NIK97_03955): DNA-directed RNA polymerase subunit beta [K03043; EC 2.7.7.6]
* rpoC (NIK97_03950): DNA-directed RNA polymerase subunit beta' [K03046; EC 2.7.7.6]
* NIK97_03790: DNA-directed RNA polymerase subunit alpha [K03040; EC 2.7.7.6]
* rpoZ (NIK97_00755): DNA-directed RNA polymerase subunit omega [K03060; EC 2.7.7.6]
* NIK97_18245: DNA-directed RNA polymerase subunit omega [K03060; EC 2.7.7.6]
